S-adenosyl-L-methionine biosynthesis in Arcicella aurantiaca

Class: Amino-acid biosynthesis. Proteins placed by automatic annotation (unreviewed entries).

Sub-pathway: S-adenosyl-L-methionine from L-methionine
Step 1 of 1: methionine adenosyltransferase (EC 2.5.1.6). Genes: metK (LV89_02240, A0A316E7N1)
  L-methionine + ATP + H2O = S-adenosyl-L-methionine + phosphate + diphosphate [RHEA:21080]
